Organism: Novosphingobium silvae. Proteins placed by automatic annotation (unreviewed entries).

Sub-pathway: L-glutamate 5-semialdehyde from L-glutamate
Step 1 of 2: glutamate 5-kinase (EC 2.7.2.11). Genes: proB (GR702_07940, A0A7X4K715)
  L-glutamate + ATP = L-glutamyl 5-phosphate + ADP [RHEA:14877]
Step 2 of 2: glutamate-5-semialdehyde dehydrogenase (EC 1.2.1.41). Genes: proA (GR702_02610, A0A7X4K6W8)
  L-glutamate 5-semialdehyde + phosphate + NADP(+) = L-glutamyl 5-phosphate + NADPH + H(+) [RHEA:19541]

Sub-pathway: L-proline from L-glutamate 5-semialdehyde
Step 1 of 1: pyrroline-5-carboxylate reductase (EC 1.5.1.2). Genes: proC (GR702_07915, A0A7X4K668)
  L-proline + NAD(+) = (S)-1-pyrroline-5-carboxylate + NADH + 2 H(+) [RHEA:14105]
  L-proline + NADP(+) = (S)-1-pyrroline-5-carboxylate + NADPH + 2 H(+) [RHEA:14109]

Pathway: L-proline biosynthesis (amino-acid biosynthesis) in Novosphingobium silvae.
